Transferases: transferring phosphorus-containing groups (EC 2.7) in the metabolic network rhea_PYRAE of Pyrobaculum aerophilum (strain ATCC 51768 / DSM 7523 / JCM 9630 / CIP 104966 / NBRC 100827 / IM2)

- homoserine kinase: ADP + O-phospho-L-homoserine + H(+) <=> ATP + L-homoserine [generic compartment 1]. Genes: PAE_RS00105. EC 2.7.1.39
- pyruvate kinase: ADP + H(+) + phosphoenolpyruvate <=> ATP + pyruvate [generic compartment 1]. Genes: pyk. EC 2.7.1.40
- thymidine kinase: ADP + H(+) + dTMP <=> ATP + thymidine [generic compartment 1]. Genes: PAE_RS08195. EC 2.7.1.21
- CDP-2,3-bis-(O-geranylgeranyl)-sn-glycerol synthase: CTP + H(+) + 2,3-bis-O-(geranylgeranyl)-sn-glycerol 1-phosphate <=> diphosphate + CDP-2,3-bis-O-(geranylgeranyl)-sn-glycerol [generic compartment 1]. Genes: PAE_RS01995. EC 2.7.7.67
- CCA tRNA nucleotidyltransferase: a tRNA precursor + 2 CTP + ATP <=> a tRNA with a 3' CCA end + 3 diphosphate [generic compartment 1]. Genes: cca. EC 2.7.7.72
- nucleoside-diphosphate kinase: ADP + a ribonucleoside 5'-triphosphate <=> ATP + a ribonucleoside 5'-diphosphate [generic compartment 1]. Genes: PAE_RS05100. EC 2.7.4.6
- DNA-directed RNA polymerase: RNA(n) + a ribonucleoside 5'-triphosphate <=> diphosphate + RNA(n+1) [generic compartment 1]. Genes: PAE_RS02070 or PAE_RS06460 or PAE_RS07500 or rpoA2 or PAE_RS02050 or PAE_RS02015 or PAE_RS11175. EC 2.7.7.6
- [amino-group carrier protein]-L-2-aminoadipate 6-kinase: [amino-group carrier protein]-C-terminal-N-(1,4-dicarboxybutan-1-yl)-L-glutamine + ATP <=> [amino-group carrier protein]-C-terminal-N-(1-carboxy-5-phosphooxy-5-oxopentan-1-yl)-L-glutamine + ADP [generic compartment 1]. Genes: PAE_RS09670. EC 2.7.2.17
- nucleoside-diphosphate kinase: ADP + a 2'-deoxyribonucleoside 5'-triphosphate <=> ATP + a 2'-deoxyribonucleoside 5'-diphosphate [generic compartment 1]. Genes: PAE_RS05100. EC 2.7.4.6
- [amino-group carrier protein]-L-glutamate 6-kinase: [amino-group carrier protein]-C-terminal-gamma-(L-glutamyl)-L-glutamate + ATP <=> [amino-group carrier protein]-C-terminal-gamma-(5-phospho-L-glutamyl)-L-glutamate + ADP [generic compartment 1]. Genes: PAE_RS09670. EC 2.7.2.19
- GTP-dependent dephospho-CoA kinase: GDP + CoA + H(+) <=> GTP + 3'-dephospho-CoA [generic compartment 1]. Genes: PAE_RS11215. EC 2.7.1.237
- UMP kinase: UDP + ADP <=> UMP + ATP [generic compartment 1]. Genes: pyrH. EC 2.7.4.22
- ribose-phosphate diphosphokinase: alpha-D-ribofuranose 5-phosphate + ATP <=> 5-phospho-alpha-D-ribose 1-diphosphate + AMP + 3 H(+) [generic compartment 1]. Genes: PAE_RS10045. EC 2.7.6.1
- pantetheine-phosphate adenylyltransferase: 3'-dephospho-CoA + diphosphate <=> ATP + H(+) + (R)-4'-phosphopantetheine [generic compartment 1]. Genes: PAE_RS02855. EC 2.7.7.3
- (d)CMP kinase: CDP + ADP <=> CMP + ATP [generic compartment 1]. Genes: cmk. EC 2.7.4.25
- phosphoglycerate kinase: (2R)-3-phospho-glyceroyl phosphate + ADP <=> ATP + (2R)-3-phosphoglycerate [generic compartment 1]. Genes: PAE_RS05700. EC 2.7.2.3
- adenosylcobinamide-GDP ribazoletransferase: GMP + adenosylcobalamin 5'-phosphate + H(+) <=> alpha-ribazole 5'-phosphate + adenosylcob(III)inamide-GDP [generic compartment 1]. Genes: PAE_RS01205. EC 2.7.8.26
- adenosylcobinamide-GDP ribazoletransferase: GMP + adenosylcob(III)alamin + H(+) <=> adenosylcob(III)inamide-GDP + alpha-ribazole [generic compartment 1]. Genes: PAE_RS01205. EC 2.7.8.26
- CTP-dependent riboflavin kinase: CDP + FMN + H(+) <=> CTP + riboflavin [generic compartment 1]. Genes: PAE_RS07105. EC 2.7.1.161
- adenylate kinase: 2 ADP <=> AMP + ATP [generic compartment 1]. Genes: PAE_RS10015 or PAE_RS05495. EC 2.7.4.3
- nicotinamide-nucleotide adenylyltransferase: diphosphate + NAD(+) <=> ATP + H(+) + beta-nicotinamide D-ribonucleotide [generic compartment 1]. Genes: PAE_RS04710. EC 2.7.7.1
- (d)CMP kinase: ADP + dCDP <=> ATP + dCMP [generic compartment 1]. Genes: cmk. EC 2.7.4.25
- dTMP kinase: ADP + dTDP <=> ATP + dTMP [generic compartment 1]. Genes: tmk. EC 2.7.4.9
